Organism: Raphanus raphanistrum
Source: PlantRegMap (part 2 of 2)
Method: promoter scan with the factor's binding motif, no further support

Genes with the motif in their promoter, continued:
RrC23047_p1, RrC12540_p2, RrC4905_p1, RrC220_p6, RrC14652_p1, RrC16589_p1, RrC8888_p4, RrC6456_p2, RrC11308_p1, RrC2481_p3, RrC29025_p1, RrC11889_p1, RrC12684_p2, RrC5595_p3, RrC4716_p2, RrC19125_p1, RrC5348_p1, RrC5135_p2, RrC2644_p4, RrC12266_p1, RrC1169_p3, RrC64_p10, RrC14080_p2, RrC2234_p6, RrC10216_p1,
RrC1473_p2, RrC299_p10, RrC1198_p6, RrC28266_p2, RrC659_p4, RrC1888_p3, RrC1798_p2, RrC14398_p2, RrC4502_p1, RrC323_p4, RrC3325_p2, RrC2591_p2, RrC7079_p1, RrC1922_p3, RrC1369_p4, RrC4688_p1, RrC15718_p1, RrC414_p7, RrC2793_p1, RrC2928_p3, RrC857_p5, RrC17973_p1, RrC3234_p2, RrC1654_p4, RrC2051_p2,
RrC8316_p3, RrC2773_p7, RrC2553_p2, RrC1876_p1, RrC106_p3, RrC2365_p3, RrC1827_p4, RrC1195_p1, RrC23903_p1, RrC576_p5, RrC16898_p1, RrC2894_p4, RrC807_p6, RrC1518_p4, RrC19239_p2, RrC2716_p1, RrC1428_p3, RrC2048_p1, RrC199_p10, RrC15420_p1, RrC17816_p2, RrC1182_p2, RrC469_p3, RrC15_p9, RrC1903_p3,
RrC8590_p1, RrC11261_p1, RrC8566_p1, RrC7408_p1, RrC11770_p2, RrC5065_p2, RrC34_p2, RrC14987_p2, RrC290_p4, RrC6439_p4, RrC19245_p1, RrC623_p2, RrC3268_p1, RrC513_p6, RrC33_p11, RrC1086_p1, RrC19445_p1, RrC23587_p1, RrC10795_p1, RrC5553_p2, RrC700_p2, RrC22067_p1, RrC7886_p2, RrC5581_p1, RrC7_p5,
RrC7168_p1, RrC46746_p1, RrC2700_p2, RrC2699_p2, RrC1710_p4, RrC825_p4, RrC33970_p1, RrC2696_p2, RrC367_p8, RrC6715_p1, RrC6172_p3, RrC4558_p3, RrC4871_p2, RrC206_p7, RrC19877_p1, RrC7382_p3, RrC2835_p3, RrC11726_p2, RrC454_p5, RrC3659_p3, RrC8429_p1, RrC538_p6, RrC13402_p1, RrC14010_p2, RrC28225_p1,
RrC4233_p3, RrC469_p1, RrC7363_p2, RrC15458_p1, RrC19173_p1, RrC4455_p3, RrC6485_p2, RrC6684_p2, RrC30851_p1, RrC25159_p1, RrC2310_p1, RrC7315_p1, RrC483_p6, RrC5924_p1, RrC8553_p1, RrC16522_p2, RrC3395_p7, RrC2532_p5, RrC1198_p5, RrC10516_p3, RrC9151_p1, RrC14595_p2, RrC467_p4, RrC2673_p1, RrC926_p2,
RrC4434_p1, RrC2690_p3, RrC10044_p2, RrC1133_p4, RrC29067_p1, RrC15320_p1, RrC13179_p1, RrC11996_p1, RrC8680_p1, RrC10574_p1, RrC2924_p3, RrC1510_p5, RrC6210_p3, RrC22227_p1, RrC1145_p8, RrC24489_p1, RrC1350_p1, RrC10234_p2, RrC25916_p1, RrC13586_p2, RrC257_p10, RrC22912_p1, RrC21194_p1, RrC4737_p3, RrC8057_p2,
RrC20531_p1, RrC5964_p2, RrC2406_p3, RrC55617_p1, RrC8803_p1, RrC22060_p2, RrC19508_p2, RrC6856_p3, RrC11904_p1, RrC11669_p1, RrC14349_p1, RrC5119_p2, RrC3921_p1, RrC563_p1, RrC1712_p3, RrC28152_p1, RrC13954_p1, RrC24458_p1, RrC1189_p2, RrC793_p3, RrC2490_p2, RrC7808_p3, RrC1652_p4, RrC24045_p1, RrC11932_p2,
RrC1889_p3, RrC20595_p1, RrC1793_p3, RrC1402_p2, RrC18008_p1, RrC6916_p2, RrC1892_p3, RrC5235_p4, RrC3847_p3, RrC2112_p1, RrC27015_p1, RrC2198_p1, RrC8358_p2, RrC1990_p1, RrC2407_p2, RrC7735_p1, RrC13189_p1, RrC2546_p2, RrC1450_p6, RrC1986_p3, RrC11409_p2, RrC12466_p2, RrC8781_p1, RrC618_p5, RrC4525_p1,
RrC37234_p1, RrC56_p3, RrC3132_p2, RrC1046_p8, RrC404_p1, RrC6748_p2, RrC1124_p4, RrC3644_p5, RrC935_p2, RrC5710_p3, RrC18255_p2, RrC18716_p2, RrC228_p1, RrC1801_p5, RrC6138_p3, RrC2656_p1, RrC428_p5, RrC19094_p1, RrC21921_p1, RrC2935_p2, RrC24971_p1, RrC20704_p1, RrC1117_p5, RrC3077_p3, RrC1772_p2,
RrC1307_p5, RrC18562_p1, RrC3467_p1, RrC14817_p1, RrC36325_p1, RrC7420_p2, RrC7141_p2, RrC680_p5, RrC3160_p1, RrC16342_p1, RrC11064_p1, RrC521_p2, RrC4021_p2, RrC19442_p1, RrC35619_p1, RrC254_p5, RrC28_p15, RrC10332_p1, RrC554_p1, RrC12485_p2, RrC1377_p2, RrC2510_p4, RrC18904_p1, RrC228_p11, RrC374_p1,
RrC271_p5, RrC17153_p1, RrC10931_p1, RrC6922_p1, RrC4483_p3, RrC1898_p2, RrC2290_p2, RrC18452_p1, RrC4808_p4, RrC9091_p2, RrC524_p7, RrC8657_p2, RrC14882_p3, RrC27421_p1, RrC3770_p3, RrC5257_p1, RrC2521_p1, RrC269_p10, RrC1201_p2, RrC5208_p3, RrC5584_p3, RrC912_p5, RrC16420_p2, RrC6819_p1, RrC6008_p2,
RrC2706_p2, RrC270_p4, RrC333_p3, RrC6863_p3, RrC6923_p1, RrC11794_p1, RrC1379_p1, RrC1096_p4, RrC5454_p1, RrC506_p7, RrC6789_p1, RrC2044_p3, RrC20119_p1, RrC6166_p1, RrC20115_p2, RrC630_p7, RrC95_p9, RrC10257_p1, RrC3582_p1, RrC29582_p1, RrC10401_p3, RrC9892_p1, RrC3181_p1, RrC9615_p1, RrC18141_p1,
RrC1290_p3, RrC8213_p2, RrC628_p1, RrC1233_p9, RrC28362_p1, RrC10786_p1, RrC752_p6, RrC1036_p1, RrC9631_p1, RrC739_p6, RrC25_p6, RrC1548_p1, RrC7224_p2, RrC6403_p2, RrC4090_p2, RrC13710_p2, RrC20930_p1, RrC3134_p3, RrC5767_p2, RrC658_p1, RrC5108_p1, RrC396_p6, RrC2122_p1, RrC269_p5, RrC14983_p1,
RrC9375_p1, RrC119_p3, RrC8229_p2, RrC8656_p3, RrC308_p7, RrC3242_p2, RrC13536_p1, RrC5601_p2, RrC2366_p2, RrC20493_p1, RrC1939_p2, RrC36163_p1, RrC123_p4, RrC634_p2, RrC8178_p1, RrC663_p2, RrC3046_p1, RrC9502_p2, RrC8080_p3, RrC25931_p1, RrC528_p5, RrC7645_p2, RrC3352_p1, RrC3380_p1, RrC2510_p3,
RrC5416_p3, RrC2944_p4, RrC5485_p1, RrC5777_p4, RrC405_p2, RrC18880_p1, RrC4456_p1, RrC12231_p5, RrC2356_p2, RrC950_p1, RrC3052_p2, RrC7914_p3, RrC16703_p1, RrC1061_p2, RrC9138_p3, RrC28511_p1, RrC7683_p1, RrC1365_p3, RrC11961_p1, RrC14651_p1, RrC3220_p5, RrC1767_p5, RrC1076_p2, RrC222_p2, RrC1130_p5,
RrC2973_p3, RrC26695_p1, RrC1097_p3, RrC335_p3, RrC7808_p2, RrC2167_p1, RrC14_p6, RrC1230_p3, RrC6544_p2, RrC1688_p3, RrC4910_p3, RrC478_p2, RrC37974_p1, RrC15747_p1, RrC5808_p3, RrC330_p7, RrC6180_p3, RrC56_p1, RrC25171_p1, RrC6244_p2, RrC16025_p1, RrC1528_p1, RrC5114_p2, RrC1400_p2, RrC15176_p2,
RrC12419_p1, RrC10359_p1, RrC16671_p1, RrC9701_p3, RrC2743_p4, RrC11958_p2, RrC6011_p3, RrC4789_p2, RrC14808_p2, RrC126_p4, RrC4529_p2, RrC6493_p1, RrC19689_p1, RrC523_p5, RrC842_p4, RrC3109_p5, RrC16039_p2, RrC1658_p2, RrC12856_p1, RrC292_p2, RrC30623_p1, RrC18444_p1, RrC5935_p2, RrC1465_p5, RrC9547_p2,
RrC24199_p1, RrC572_p4, RrC2649_p5, RrC4467_p5, RrC3751_p3, RrC2108_p7, RrC19435_p2, RrC376_p8, RrC1036_p5, RrC7303_p3, RrC663_p3, RrC16682_p1, RrC8355_p1, RrC5510_p3, RrC6274_p1, RrC23147_p1, RrC2673_p3, RrC413_p6, RrC4713_p1, RrC6810_p1, RrC8286_p2, RrC18984_p2, RrC2911_p2, RrC30_p12, RrC13225_p1,
RrC114_p4, RrC6136_p1, RrC16766_p1, RrC2261_p2, RrC1994_p1, RrC2064_p2, RrC12003_p1, RrC5250_p3, RrC7704_p3, RrC18412_p1, RrC491_p2, RrC12338_p1, RrC3601_p4, RrC2800_p2, RrC24314_p1, RrC5825_p1, RrC1350_p3, RrC3520_p1, RrC2442_p2, RrC13147_p1, RrC1269_p4, RrC218_p6, RrC3072_p1, RrC1104_p2, RrC9121_p1,
RrC3200_p2, RrC2203_p2, RrC27608_p1, RrC1438_p2, RrC1605_p4, RrC4441_p3, RrC4663_p4, RrC3103_p1, RrC18596_p1, RrC2137_p1, RrC1234_p4, RrC855_p3, RrC6956_p3, RrC2750_p1, RrC3349_p3, RrC6956_p4, RrC6728_p2, RrC2440_p3, RrC9069_p2, RrC136_p3, RrC5899_p2, RrC357_p3, RrC4256_p2, RrC1836_p5, RrC414_p2,
RrC2401_p2, RrC8979_p2, RrC11188_p1, RrC2943_p1, RrC37163_p1, RrC603_p9, RrC9418_p1, RrC2488_p1, RrC5633_p4, RrC1254_p1, RrC3058_p5, RrC11149_p1, RrC8176_p2, RrC314_p10, RrC8502_p1, RrC3749_p2, RrC8554_p1, RrC3627_p1, RrC6344_p2, RrC7105_p1, RrC1231_p4, RrC4423_p1, RrC871_p2, RrC525_p7, RrC4543_p1,
RrC1682_p4, RrC9784_p2, RrC8140_p2, RrC11958_p1, RrC16539_p1, RrC7626_p2, RrC6694_p4, RrC2483_p3, RrC14725_p1, RrC549_p7, RrC2920_p3, RrC7129_p2, RrC7476_p3, RrC12131_p1, RrC24496_p1, RrC7213_p1, RrC562_p1, RrC1401_p5, RrC1427_p4, RrC602_p5, RrC29489_p1, RrC7629_p1, RrC3100_p6, RrC876_p2, RrC1535_p3,
RrC13749_p1, RrC23234_p1, RrC2415_p2, RrC460_p4, RrC9687_p1, RrC17534_p1, RrC18759_p2, RrC12412_p1, RrC4073_p4, RrC5623_p2, RrC26668_p1, RrC3484_p2, RrC2020_p3, RrC15086_p1, RrC4634_p1, RrC2184_p3, RrC455_p3, RrC1220_p2, RrC5272_p2, RrC19559_p1, RrC803_p2, RrC1019_p6, RrC1248_p3, RrC10108_p3, RrC24637_p1,
RrC1180_p3, RrC5598_p1, RrC805_p5, RrC2941_p2, RrC181_p5, RrC7544_p1, RrC2567_p3, RrC425_p1, RrC4330_p2, RrC92_p1, RrC3138_p2, RrC1642_p3, RrC7410_p1, RrC3393_p3, RrC10764_p1, RrC7343_p2, RrC4367_p3, RrC13414_p1, RrC2533_p2, RrC1902_p5, RrC5964_p1, RrC9014_p1, RrC6215_p6, RrC1806_p5, RrC6800_p1,
RrC20513_p1, RrC1613_p1, RrC1037_p4, RrC1818_p1, RrC5086_p2, RrC11935_p2, RrC2147_p1, RrC12638_p1, RrC10249_p1, RrC12144_p2, RrC31723_p1, RrC4129_p2, RrC2110_p1, RrC3991_p2, RrC781_p7, RrC6102_p3, RrC10431_p1, RrC2407_p1, RrC661_p2, RrC8433_p1, RrC21660_p1, RrC3348_p2, RrC7761_p2, RrC2433_p4, RrC1384_p3,
RrC119_p4, RrC3036_p1, RrC350_p3, RrC82_p11, RrC7027_p2, RrC475_p3, RrC3025_p3, RrC1322_p2, RrC11937_p1, RrC1469_p2, RrC3901_p4, RrC12398_p1, RrC680_p6, RrC14729_p2, RrC1093_p1, RrC1095_p6, RrC2423_p1, RrC17957_p1, RrC13053_p1, RrC364_p1, RrC5712_p1, RrC233_p7, RrC452_p2, RrC686_p10, RrC25577_p1,
RrC9113_p1, RrC1279_p4, RrC617_p7, RrC3935_p2, RrC21725_p1, RrC1652_p3, RrC1284_p6, RrC116_p4, RrC3134_p4, RrC7552_p2, RrC6895_p2, RrC13835_p2, RrC789_p5, RrC1353_p3, RrC3848_p1, RrC1190_p4, RrC7359_p2, RrC494_p7, RrC3248_p4, RrC42_p2, RrC7462_p2, RrC15580_p2, RrC5356_p2, RrC5968_p3, RrC19601_p1,
RrC952_p2, RrC2224_p1, RrC2322_p3, RrC343_p3, RrC773_p3, RrC3708_p1, RrC13704_p2, RrC2053_p4, RrC9331_p1, RrC24333_p1, RrC29387_p1, RrC6114_p4, RrC18792_p1, RrC4890_p3, RrC15062_p1, RrC6820_p3, RrC6938_p2, RrC44_p13, RrC2215_p2, RrC3590_p4, RrC52271_p1, RrC271_p6, RrC2364_p2, RrC1784_p2, RrC8749_p1,
RrC418_p3, RrC1299_p3, RrC2677_p1, RrC25342_p1, RrC3108_p1, RrC55_p12, RrC723_p3, RrC1415_p5, RrC86_p13, RrC383_p7, RrC3842_p2, RrC315_p8, RrC3667_p1, RrC157_p12, RrC17877_p1, RrC2110_p3, RrC143_p1, RrC3083_p3, RrC5313_p5, RrC58_p3, RrC6539_p1, RrC8332_p2, RrC3564_p2, RrC21251_p1, RrC5775_p1,
RrC3759_p1, RrC19560_p1, RrC7208_p1, RrC97_p13, RrC10632_p1, RrC854_p5, RrC8512_p1, RrC19991_p1, RrC8727_p1, RrC5663_p3, RrC584_p9, RrC2550_p3, RrC17194_p2, RrC13314_p1, RrC35346_p1, RrC18070_p1, RrC3161_p1, RrC134_p10, RrC9645_p2, RrC25825_p1, RrC4619_p1, RrC12474_p1, RrC390_p1, RrC3870_p1, RrC5216_p1,
RrC1_p8, RrC7185_p1, RrC71_p6, RrC4195_p4, RrC5312_p2, RrC654_p4, RrC1089_p2, RrC918_p4, RrC11880_p2, RrC43176_p1, RrC15752_p1, RrC6094_p1, RrC7083_p2, RrC9421_p2, RrC587_p2, RrC7074_p1, RrC4030_p4, RrC1223_p5, RrC2189_p4, RrC12986_p1, RrC4713_p2, RrC199_p11, RrC21481_p1, RrC3598_p2, RrC4473_p1,
RrC3641_p2, RrC1299_p5, RrC1762_p3, RrC19544_p1, RrC676_p6, RrC2480_p4, RrC1355_p2, RrC1013_p6, RrC8888_p3, RrC195_p4, RrC59_p3, RrC2697_p1, RrC2709_p4, RrC7491_p1, RrC120_p5, RrC77_p11, RrC708_p1, RrC13920_p2, RrC19520_p1, RrC22523_p1, RrC297_p2, RrC3181_p3, RrC4557_p2, RrC225_p6, RrC2279_p2,
RrC22884_p1, RrC87_p8, RrC13186_p1, RrC3482_p3, RrC21743_p1, RrC6647_p1, RrC3337_p1, RrC1107_p4, RrC2565_p1, RrC17691_p1, RrC1426_p3, RrC1415_p2, RrC546_p8, RrC10266_p1, RrC311_p4, RrC310_p4, RrC618_p3, RrC10102_p1, RrC4454_p2, RrC2875_p1, RrC7544_p3, RrC1375_p1, RrC1948_p2, RrC409_p1, RrC3640_p3,
RrC1349_p2, RrC10032_p1, RrC560_p4, RrC13268_p1, RrC10550_p1, RrC572_p2, RrC57_p1, RrC23924_p1, RrC18695_p1, RrC553_p3, RrC3962_p2, RrC16450_p1, RrC14841_p1, RrC169_p10, RrC781_p6, RrC6246_p3, RrC8658_p1, RrC597_p3, RrC4198_p2, RrC2060_p4, RrC5135_p3, RrC24237_p1, RrC168_p8, RrC7288_p2, RrC2259_p5,
RrC1017_p6, RrC2350_p1, RrC7766_p1, RrC479_p1, RrC4700_p2, RrC8580_p1, RrC13436_p1, RrC2127_p4, RrC1520_p3, RrC283_p9, RrC10542_p1, RrC15712_p1, RrC11858_p3, RrC4488_p1, RrC2255_p5, RrC1314_p1, RrC4953_p1, RrC4462_p3, RrC20005_p1, RrC44206_p1, RrC36222_p1, RrC1538_p5, RrC6048_p2, RrC6374_p1, RrC19679_p1,
RrC1339_p3, RrC1259_p3, RrC111_p10, RrC398_p2, RrC325_p9, RrC14395_p1, RrC33533_p1, RrC9468_p1, RrC946_p2, RrC14018_p1, RrC3376_p3, RrC4184_p3, RrC16677_p1, RrC555_p2, RrC5773_p1, RrC10899_p1, RrC874_p3, RrC6228_p2, RrC5351_p2, RrC20009_p1, RrC9085_p1, RrC1303_p7, RrC29116_p1, RrC1518_p5, RrC20853_p1,
RrC8081_p1, RrC11125_p1, RrC9691_p2, RrC1260_p1, RrC589_p4, RrC27722_p1, RrC15225_p1, RrC3614_p1, RrC5160_p1, RrC102_p9, RrC1286_p3, RrC31391_p1, RrC336_p1, RrC40208_p1, RrC3023_p3, RrC6288_p2, RrC6565_p1, RrC17802_p1, RrC356_p6, RrC724_p6, RrC3704_p4, RrC2985_p3, RrC5321_p2, RrC359_p9, RrC3651_p2,
RrC2669_p3, RrC3591_p2, RrC2473_p1, RrC161_p6, RrC1998_p4, RrC1847_p1, RrC1416_p5, RrC4951_p2, RrC2449_p4, RrC8038_p2, RrC23969_p1, RrC58_p11, RrC3173_p5, RrC10232_p1, RrC9234_p2, RrC1488_p3, RrC4772_p1, RrC11141_p2, RrC10114_p1, RrC1886_p1, RrC17132_p1, RrC488_p2, RrC1168_p4, RrC17381_p1, RrC11908_p2,
RrC22994_p1, RrC3757_p2, RrC14292_p2, RrC18948_p1, RrC679_p1, RrC1377_p4, RrC154_p2, RrC728_p2, RrC164_p11, RrC1993_p3, RrC14541_p1, RrC26687_p1, RrC32069_p1, RrC9519_p1, RrC1561_p4, RrC9_p6, RrC1672_p1, RrC7018_p1, RrC731_p3, RrC2407_p4, RrC2777_p2, RrC94_p1, RrC3834_p3, RrC5542_p2, RrC220_p3,
RrC5806_p1, RrC466_p7, RrC11282_p2, RrC2930_p1, RrC451_p3, RrC5690_p1, RrC2050_p2, RrC8547_p3, RrC1450_p1, RrC1688_p2, RrC306_p3, RrC3210_p1, RrC10937_p1, RrC1804_p2, RrC2988_p1, RrC2174_p1, RrC16254_p1, RrC4086_p2, RrC135_p7, RrC293_p7, RrC3055_p1, RrC8100_p1, RrC527_p6, RrC7069_p1, RrC11614_p1,
RrC4184_p2, RrC4076_p2, RrC6280_p1, RrC1550_p3, RrC713_p2, RrC7870_p2, RrC1006_p1, RrC837_p3, RrC9339_p1, RrC134_p6, RrC11739_p1, RrC358_p5, RrC1180_p2, RrC3926_p2, RrC7089_p2, RrC374_p2, RrC418_p8, RrC754_p5, RrC788_p2, RrC26344_p1, RrC1443_p6, RrC11792_p1, RrC41_p12, RrC4188_p3, RrC4554_p3,
RrC3918_p2, RrC15487_p1, RrC55_p14, RrC313_p12, RrC26720_p1, RrC8911_p2, RrC3224_p1, RrC1526_p3, RrC10324_p2, RrC2799_p1, RrC2818_p2, RrC1561_p3, RrC20063_p1, RrC345_p10, RrC23567_p1, RrC1109_p2, RrC309_p4, RrC429_p8, RrC6304_p2, RrC9350_p2, RrC753_p1, RrC20846_p1, RrC2348_p3, RrC95_p5, RrC1167_p2,
RrC5011_p1, RrC2254_p5, RrC1569_p4, RrC1415_p4, RrC7337_p1, RrC588_p3, RrC933_p9, RrC5817_p2, RrC2263_p2, RrC18897_p2, RrC2212_p3, RrC1857_p6, RrC7508_p1, RrC4356_p4, RrC610_p3, RrC469_p4, RrC6669_p1, RrC1345_p4, RrC15768_p1, RrC8007_p1, RrC18751_p1, RrC156_p4, RrC22216_p1, RrC1284_p5, RrC9555_p1,
RrC29968_p1, RrC2108_p2, RrC10825_p1, RrC12263_p2, RrC1172_p1, RrC20788_p1, RrC9215_p1, RrC3445_p1, RrC3895_p1, RrC3794_p2, RrC147_p3, RrC371_p3, RrC7699_p1, RrC10173_p1, RrC4255_p1, RrC15661_p1, RrC19652_p1, RrC14483_p1, RrC2636_p3, RrC991_p2, RrC1629_p2, RrC797_p1, RrC825_p2, RrC5368_p2, RrC3431_p1,
RrC2848_p5, RrC63_p6, RrC5961_p1, RrC2318_p4, RrC4979_p2, RrC2010_p2, RrC483_p3, RrC22131_p1, RrC15476_p1, RrC17915_p1, RrC420_p3, RrC5677_p2, RrC21948_p1, RrC528_p4, RrC9_p2, RrC26144_p1, RrC2202_p4, RrC12876_p1, RrC8877_p3, RrC85_p2, RrC4676_p3, RrC9295_p2, RrC4825_p1, RrC774_p7, RrC1775_p3,
RrC10334_p2, RrC4_p7, RrC6420_p2, RrC6123_p2, RrC1148_p7, RrC3292_p1, RrC1020_p4, RrC700_p3, RrC3822_p2, RrC1123_p1, RrC6809_p2, RrC9957_p1, RrC2578_p1, RrC10694_p1, RrC9532_p1, RrC4556_p4, RrC20_p17, RrC176_p11, RrC2363_p4, RrC4032_p3, RrC126_p5, RrC371_p8, RrC205_p6, RrC1781_p3, RrC6024_p1,
RrC1078_p8, RrC9004_p1, RrC671_p4, RrC2842_p1, RrC1993_p2, RrC144_p11, RrC11196_p2, RrC1064_p1, RrC24818_p1, RrC5423_p2, RrC11986_p2, RrC14765_p1, RrC7595_p3, RrC3296_p2, RrC301_p9, RrC6259_p1, RrC2389_p1, RrC3633_p2, RrC30180_p1, RrC12767_p1, RrC257_p2, RrC489_p4, RrC2127_p3, RrC1124_p1, RrC358_p4,
RrC9754_p1, RrC3119_p2, RrC18463_p1, RrC12655_p1, RrC3670_p1, RrC3516_p3, RrC449_p2, RrC522_p7, RrC1919_p2, RrC9673_p1, RrC8273_p1, RrC4855_p3, RrC11702_p1, RrC4872_p3, RrC186_p4, RrC724_p1, RrC1489_p7, RrC6222_p3, RrC1891_p3, RrC216_p5, RrC625_p2, RrC4242_p2, RrC35356_p1, RrC8384_p1, RrC10902_p1,
RrC3626_p1, RrC1481_p3, RrC8119_p1, RrC34_p12, RrC199_p7, RrC522_p6, RrC4150_p2, RrC5555_p1, RrC728_p5, RrC14273_p1, RrC754_p7, RrC3839_p2, RrC1093_p2, RrC4638_p3, RrC561_p4, RrC6889_p1, RrC76_p7, RrC1351_p5, RrC1124_p7, RrC3071_p3, RrC3936_p3, RrC25_p9, RrC1174_p5, RrC12306_p1, RrC4839_p1,
RrC3855_p2, RrC98_p13, RrC14145_p2, RrC5350_p2, RrC5356_p1, RrC762_p1, RrC14906_p1, RrC5986_p1, RrC8193_p2, RrC3765_p1, RrC635_p5, RrC909_p3, RrC9323_p1, RrC4028_p2, RrC27472_p1, RrC1781_p2, RrC14804_p1, RrC1095_p4, RrC4477_p1, RrC4516_p2, RrC11075_p2, RrC6779_p3, RrC7_p7, RrC1942_p2, RrC764_p4,
RrC12298_p2, RrC10237_p1, RrC30_p6, RrC6989_p1, RrC1606_p2, RrC9590_p2, RrC1580_p3, RrC4195_p5, RrC6039_p3, RrC7084_p4, RrC524_p4, RrC4855_p1, RrC1342_p1, RrC22440_p1, RrC257_p8, RrC4470_p3, RrC1177_p4, RrC8741_p2, RrC19097_p1, RrC3327_p2, RrC20884_p1, RrC2282_p1, RrC123_p12, RrC1414_p5, RrC3176_p2,
RrC8423_p1, RrC959_p7, RrC477_p1, RrC2040_p2, RrC31219_p1, RrC25493_p1, RrC874_p1, RrC2385_p1, RrC200_p4, RrC6615_p1, RrC9610_p1, RrC32_p5, RrC16007_p2, RrC12153_p1, RrC17821_p3, RrC3852_p2, RrC2379_p1, RrC43_p4, RrC3735_p7, RrC2525_p1, RrC7498_p1, RrC17519_p1, RrC6026_p2, RrC4126_p2, RrC65197_p1,
RrC14167_p3, RrC5098_p3, RrC2364_p3, RrC2628_p2, RrC8775_p1, RrC18400_p1, RrC2254_p4, RrC932_p1, RrC800_p5, RrC881_p5, RrC12_p9, RrC2016_p3, RrC4633_p1, RrC612_p8, RrC7372_p1, RrC1373_p3, RrC365_p3, RrC11655_p2, RrC5158_p1, RrC17810_p1, RrC109_p4, RrC3566_p1, RrC11169_p1, RrC2724_p2, RrC34366_p1,
RrC1012_p1, RrC9528_p1, RrC14844_p1, RrC12843_p2, RrC529_p1, RrC3987_p2, RrC3499_p2, RrC541_p7, RrC10361_p1, RrC1799_p1, RrC16209_p1, RrC4416_p2, RrC11691_p1, RrC26451_p1, RrC5303_p1, RrC2148_p4, RrC4476_p2, RrC12674_p1, RrC393_p6, RrC3522_p1, RrC3807_p3

Regulon: RrC1110_p4 targets
